# PH01008051G0020 targets

Organism: Phyllostachys heterocycla
Source: PlantRegMap
Method: promoter scan with the factor's binding motif, no further support

Genes with the motif in their promoter (331):
PH01000001G4490 PH01000002G4340 PH01000003G3180 PH01000004G1860 PH01000004G3260 PH01000005G3140 PH01000006G0210 PH01000007G0890 PH01000009G2460 PH01000010G1080 PH01000010G3140 PH01000015G0230 PH01000015G0350 PH01000020G0900 PH01000021G0470 PH01000023G1300 PH01000025G0410 PH01000026G0460 PH01000026G0890 PH01000027G2140 PH01000028G0610 PH01000030G0550 PH01000030G1080 PH01000030G2230 PH01000031G2080
PH01000033G2130 PH01000037G2010 PH01000042G2310 PH01000044G0420 PH01000044G0910 PH01000045G1220 PH01000045G1230 PH01000056G1530 PH01000057G1570 PH01000058G1140 PH01000064G0630 PH01000064G1590 PH01000067G1430 PH01000067G1500 PH01000067G1510 PH01000068G1710 PH01000072G0420 PH01000077G0250 PH01000078G0690 PH01000078G1730 PH01000079G0990 PH01000080G1890 PH01000090G1460 PH01000105G0910 PH01000106G1210
PH01000109G1180 PH01000110G0380 PH01000114G0030 PH01000114G1020 PH01000114G1470 PH01000118G1510 PH01000126G0380 PH01000126G0800 PH01000133G0200 PH01000136G1320 PH01000139G0840 PH01000143G1580 PH01000147G1500 PH01000154G0110 PH01000154G1520 PH01000159G0760 PH01000161G0790 PH01000162G1410 PH01000168G0920 PH01000169G1000 PH01000183G0480 PH01000185G1010 PH01000206G1330 PH01000211G0240 PH01000226G0850
PH01000229G1190 PH01000232G0100 PH01000240G0440 PH01000257G0130 PH01000264G0220 PH01000264G1180 PH01000271G1010 PH01000272G0880 PH01000280G0910 PH01000285G0560 PH01000285G0760 PH01000286G0270 PH01000286G0590 PH01000286G0980 PH01000287G1050 PH01000295G1260 PH01000298G0070 PH01000303G0590 PH01000303G0870 PH01000307G0180 PH01000312G0720 PH01000314G0440 PH01000317G0350 PH01000319G0230 PH01000346G0070
PH01000357G0190 PH01000364G0500 PH01000367G0610 PH01000376G0330 PH01000378G0530 PH01000379G0100 PH01000381G0250 PH01000392G0980 PH01000395G1030 PH01000401G0650 PH01000407G0980 PH01000416G0630 PH01000421G0640 PH01000426G0840 PH01000438G0330 PH01000444G0380 PH01000448G0060 PH01000450G1030 PH01000455G0920 PH01000459G0070 PH01000490G0320 PH01000495G0210 PH01000500G0280 PH01000520G0560 PH01000526G0100
PH01000528G0660 PH01000553G0300 PH01000560G0740 PH01000581G0250 PH01000581G0300 PH01000604G0250 PH01000621G0330 PH01000622G0080 PH01000643G0470 PH01000643G0660 PH01000669G0010 PH01000684G0410 PH01000685G0640 PH01000687G0230 PH01000691G0410 PH01000696G0600 PH01000697G0780 PH01000708G0620 PH01000717G0750 PH01000721G0380 PH01000723G0020 PH01000725G0260 PH01000728G0010 PH01000755G0170 PH01000764G0680
PH01000771G0560 PH01000775G0040 PH01000775G0690 PH01000777G0280 PH01000803G0010 PH01000818G0390 PH01000844G0150 PH01000849G0330 PH01000849G0460 PH01000868G0020 PH01000869G0080 PH01000875G0370 PH01000878G0400 PH01000892G0310 PH01000911G0180 PH01000917G0460 PH01000935G0190 PH01000947G0270 PH01000947G0680 PH01000950G0220 PH01000953G0490 PH01000965G0480 PH01000978G0370 PH01001010G0020 PH01001030G0530
PH01001036G0580 PH01001080G0330 PH01001090G0360 PH01001096G0370 PH01001113G0210 PH01001127G0180 PH01001155G0070 PH01001165G0020 PH01001169G0510 PH01001212G0370 PH01001233G0040 PH01001247G0400 PH01001263G0090 PH01001267G0150 PH01001270G0420 PH01001272G0030 PH01001285G0460 PH01001289G0520 PH01001292G0190 PH01001293G0280 PH01001295G0520 PH01001311G0450 PH01001317G0160 PH01001340G0430 PH01001342G0270
PH01001356G0120 PH01001394G0430 PH01001405G0400 PH01001411G0130 PH01001487G0410 PH01001493G0160 PH01001497G0240 PH01001515G0010 PH01001517G0060 PH01001519G0050 PH01001538G0080 PH01001548G0290 PH01001554G0200 PH01001569G0330 PH01001573G0480 PH01001592G0010 PH01001604G0380 PH01001634G0200 PH01001641G0200 PH01001651G0380 PH01001671G0160 PH01001686G0450 PH01001695G0130 PH01001710G0380 PH01001759G0150
PH01001781G0070 PH01001920G0160 PH01001936G0100 PH01001938G0330 PH01001962G0280 PH01001983G0070 PH01001996G0350 PH01002034G0150 PH01002041G0310 PH01002084G0030 PH01002098G0130 PH01002105G0340 PH01002131G0120 PH01002139G0190 PH01002172G0250 PH01002209G0160 PH01002237G0050 PH01002246G0310 PH01002259G0180 PH01002283G0260 PH01002310G0060 PH01002372G0100 PH01002405G0160 PH01002467G0250 PH01002511G0300
PH01002574G0010 PH01002600G0120 PH01002608G0230 PH01002631G0130 PH01002642G0200 PH01002699G0200 PH01002733G0030 PH01002740G0150 PH01002764G0170 PH01002767G0210 PH01002805G0250 PH01002828G0080 PH01002830G0260 PH01002933G0170 PH01002958G0060 PH01002962G0020 PH01002977G0100 PH01002992G0200 PH01003040G0170 PH01003070G0070 PH01003073G0030 PH01003080G0210 PH01003100G0060 PH01003119G0210 PH01003149G0220
PH01003152G0320 PH01003162G0190 PH01003163G0170 PH01003205G0140 PH01003258G0170 PH01003282G0180 PH01003371G0190 PH01003394G0110 PH01003417G0090 PH01003451G0170 PH01003457G0040 PH01003504G0010 PH01003543G0110 PH01003589G0180 PH01003592G0080 PH01003638G0010 PH01003670G0150 PH01003710G0120 PH01003786G0070 PH01003820G0150 PH01003904G0070 PH01003957G0160 PH01004098G0030 PH01004270G0150 PH01004315G0110
PH01004359G0020 PH01004370G0070 PH01004378G0040 PH01004397G0030 PH01004804G0020 PH01004811G0070 PH01004831G0060 PH01004839G0040 PH01004839G0050 PH01004887G0090 PH01004976G0010 PH01005174G0060 PH01005336G0010 PH01005377G0030 PH01005398G0080 PH01005403G0080 PH01005442G0070 PH01005520G0070 PH01005541G0070 PH01005567G0040 PH01005626G0040 PH01005758G0030 PH01005866G0020 PH01005867G0030 PH01006257G0010
PH01007485G0020 PH01008591G0020 PH01009224G0020 PH01013505G0010 PH01042696G0010 PH01157414G0010
